Citrate cycle (TCA cycle) - Sporomusa carbonis
KEGG pathway scao00020
Organism: Sporomusa carbonis (Prokaryotes > Bacteria > other Bacillota > Sporomusa)
Derived from the reference map by orthology, which does not show that the pathway is active here.
Class: Metabolism > Carbohydrate metabolism

The citrate cycle (TCA cycle, Krebs cycle) is an important aerobic pathway for the final steps of the oxidation of carbohydrates and fatty acids. The cycle starts with acetyl-CoA, the activated form of acetate, derived from glycolysis and pyruvate oxidation for carbohydrates and from beta oxidation of fatty acids. The two-carbon acetyl group in acetyl-CoA is transferred to the four-carbon compound of oxaloacetate to form the six-carbon compound of citrate. In a series of reactions two carbons in citrate are oxidized to CO2 and the reaction pathway supplies NADH for use in the oxidative phosphorylation and other metabolic processes. The pathway also supplies important precursor metabolites including 2-oxoglutarate. At the end of the cycle the remaining four-carbon part is transformed back to oxaloacetate. According to the genome sequence data, many organisms seem to lack genes for the full cycle, but contain genes for specific segments.

## Pyruvate oxidation, pyruvate => acetyl-CoA (module M00307, complete in this genome)
1) Pyruvate + Thiamin diphosphate => 2-(alpha-Hydroxyethyl)thiamine diphosphate. Reaction R00014. No gene is listed for this step.
2) 2-(alpha-Hydroxyethyl)thiamine diphosphate + Enzyme N6-(lipoyl)lysine => [Dihydrolipoyllysine-residue acetyltransferase] S-acetyldihydrolipoyllysine + Thiamin diphosphate. Reaction R03270. No gene is listed for this step.
3) [Dihydrolipoyllysine-residue acetyltransferase] S-acetyldihydrolipoyllysine <=> Acetyl-CoA + Enzyme N6-(dihydrolipoyl)lysine. Acetyl-CoA + Enzyme N6-(dihydrolipoyl)lysine <=> CoA + [Dihydrolipoyllysine-residue acetyltransferase] S-acetyldihydrolipoyllysine (R02569, EC 2.3.1.12). Catalysed by pyruvate dehydrogenase E2 component (dihydrolipoyllysine-residue acetyltransferase): pdhC (SCACP_24370).
* Alternative to steps 1-3: Pyruvate => Acetyl-CoA. Pyruvate + CoA + NAD+ <=> Acetyl-CoA + CO2 + NADH + H+ (R00209, EC 1.2.1.104). Catalysed by dihydrolipoyl dehydrogenase: sthA (SCACP_09160), pdhD (SCACP_24360), lpd (SCACP_38760); pyruvate dehydrogenase E2 component (dihydrolipoyllysine-residue acetyltransferase): pdhC. Alternatively: 2 Reduced ferredoxin + Acetyl-CoA + CO2 + 2 H+ <=> 2 Oxidized ferredoxin + Pyruvate + CoA (R01196, EC 1.2.7.1, 1.2.7.11). Catalysed by pyruvate ferredoxin oxidoreductase alpha subunit: porA (SCACP_34090); pyruvate ferredoxin oxidoreductase beta subunit: SCACP_34080; pyruvate ferredoxin oxidoreductase delta subunit: SCACP_10020, napF_3 (SCACP_34100); pyruvate ferredoxin oxidoreductase gamma subunit: padE_2 (SCACP_34110); 2-oxoglutarate/2-oxoacid ferredoxin oxidoreductase subunit alpha: korA_1 (SCACP_06410), padG (SCACP_12670), korA_2 (SCACP_14840), korA_3 (SCACP_17520); 2-oxoglutarate/2-oxoacid ferredoxin oxidoreductase subunit beta: SCACP_06420, korB_1 (SCACP_12680), SCACP_14850, korB_2 (SCACP_17510); pyruvate-ferredoxin/flavodoxin oxidoreductase: SCACP_04870, SCACP_11940, SCACP_33690. Alternatively: Pyruvate + CoA + Oxidized flavodoxin <=> Acetyl-CoA + CO2 + Reduced flavodoxin (R10866, EC 1.2.8.1). Catalysed by pyruvate-ferredoxin/flavodoxin oxidoreductase: SCACP_04870, SCACP_11940, SCACP_33690.
4) Enzyme N6-(dihydrolipoyl)lysine <=> Enzyme N6-(lipoyl)lysine. Enzyme N6-(dihydrolipoyl)lysine + NAD+ <=> Enzyme N6-(lipoyl)lysine + NADH + H+ (R07618, EC 1.8.1.4). Catalysed by dihydrolipoyl dehydrogenase: sthA, pdhD, lpd.

## Citrate cycle (TCA cycle, Krebs cycle) (module M00009, partly present)
1) Acetyl-CoA + Oxaloacetate <=> Citrate. Reaction R00351. No gene is listed for this step.
2) Citrate <=> Isocitrate. Reaction R01325 then R01900 or R01324. No gene is listed for this step.
3) Isocitrate <=> 2-Oxoglutarate. Isocitrate + NAD+ <=> 2-Oxoglutarate + CO2 + NADH + H+ (R00709, EC 1.1.1.41). Catalysed by isocitrate dehydrogenase (NAD+): icd (SCACP_29400).
4) 2-Oxoglutarate + Enzyme N6-(lipoyl)lysine => [Dihydrolipoyllysine-residue succinyltransferase] S-succinyldihydrolipoyllysine. Reaction R00621 then R03316 or R01700. No gene is listed for this step.
5) [Dihydrolipoyllysine-residue succinyltransferase] S-succinyldihydrolipoyllysine <=> Succinyl-CoA + Enzyme N6-(dihydrolipoyl)lysine. Reaction R02570. No gene is listed for this step.
6) Enzyme N6-(dihydrolipoyl)lysine <=> Enzyme N6-(lipoyl)lysine. Reaction R07618 (sthA, pdhD, lpd), as in step 4 of module M00307.
* Alternative to steps 4-5: 2-Oxoglutarate <=> Succinyl-CoA. 2 Reduced ferredoxin + Succinyl-CoA + CO2 + 2 H+ <=> 2 Oxidized ferredoxin + 2-Oxoglutarate + CoA (R01197, EC 1.2.7.11, 1.2.7.3). Catalysed by 2-oxoglutarate/2-oxoacid ferredoxin oxidoreductase subunit alpha: korA_1, padG, korA_2, korA_3; 2-oxoglutarate/2-oxoacid ferredoxin oxidoreductase subunit beta: SCACP_06420, korB_1, SCACP_14850, korB_2; 2-oxoglutarate ferredoxin oxidoreductase subunit delta: ndhI_1 (SCACP_12700), rsxB_3 (SCACP_14830), ndhI_2 (SCACP_17530); 2-oxoglutarate ferredoxin oxidoreductase subunit gamma: porC_1 (SCACP_06430), padE_1 (SCACP_14860), porC_3 (SCACP_17500).
7) Succinyl-CoA <=> Succinate. Succinyl-CoA + Acetate <=> Acetyl-CoA + Succinate (R10343, EC 2.8.3.18). Catalysed by succinyl-CoA:acetate CoA-transferase: cat1 (SCACP_13270).
8) Succinate <=> Fumarate. Quinone + Succinate <=> Hydroquinone + Fumarate (R02164, EC 1.3.5.1). Catalysed by succinate dehydrogenase iron-sulfur subunit: sdhB_1 (SCACP_07480); succinate dehydrogenase cytochrome b subunit: sdhE_1 (SCACP_07470).
9) Fumarate <=> (S)-Malate. (S)-Malate <=> Fumarate + H2O (R01082, EC 4.2.1.2). Catalysed by fumarate hydratase subunit alpha: ttdA_1 (SCACP_07510), ttdA_2 (SCACP_11240); fumarate hydratase subunit beta: fumB_1 (SCACP_07500), fumB_2 (SCACP_11250).
10) (S)-Malate => Oxaloacetate. Reaction R00342 or R00361. No gene is listed for this step.

## Further reactions
* Oxaloacetate => Phosphoenolpyruvate. ATP + Oxaloacetate <=> ADP + Phosphoenolpyruvate + CO2 (R00341, EC 4.1.1.49). Catalysed by phosphoenolpyruvate carboxykinase (ATP): pckA (SCACP_24160).
* Pyruvate => Oxaloacetate. ATP + Pyruvate + HCO3- <=> ADP + Orthophosphate + Oxaloacetate (R00344, EC 6.4.1.1). Catalysed by pyruvate carboxylase: pycA_1 (SCACP_09960), pycA_2 (SCACP_22850).

## Other genes on the map
* SCACP_06400

## Modules complete in this genome
* Gluconeogenesis, oxaloacetate => fructose-6P (M00003)
* Pyruvate oxidation, pyruvate => acetyl-CoA (M00307)
